Fatty acid biosynthesis - Sphingomonas radiodurans
KEGG pathway srad00061
Organism: Sphingomonas radiodurans (Prokaryotes > Bacteria > Alphaproteobacteria > Sphingomonas)
Derived from the reference map by orthology, which does not show that the pathway is active here.
Class: Metabolism > Lipid metabolism

[Fatty acid biosynthesis, elongation (module M00083, complete in this genome)]
1. Acetyl-[acyl-carrier protein] + Malonyl-[acyl-carrier protein] => Acetoacetyl-[acp]. Acetyl-[acyl-carrier protein] + Malonyl-[acyl-carrier protein] <=> Acetoacetyl-[acp] + CO2 + Acyl-carrier protein (R04355, EC 2.3.1.179). Catalysed by 3-oxoacyl-[acyl-carrier-protein] synthase II: fabF (LLW23_00345).
2. Acetoacetyl-[acp] <=> (3R)-3-Hydroxybutanoyl-[acyl-carrier protein]. (3R)-3-Hydroxybutanoyl-[acyl-carrier protein] + NADP+ <=> Acetoacetyl-[acp] + NADPH + H+ (R04533, EC 1.1.1.100). Catalysed by 3-oxoacyl-[acyl-carrier protein] reductase: fabG (LLW23_00355), LLW23_02475, LLW23_03620, LLW23_06555, LLW23_06765, LLW23_12835, LLW23_17110.
3. (3R)-3-Hydroxybutanoyl-[acyl-carrier protein] <=> But-2-enoyl-[acyl-carrier protein]. (3R)-3-Hydroxybutanoyl-[acyl-carrier protein] <=> But-2-enoyl-[acyl-carrier protein] + H2O (R04428, EC 4.2.1.59). Catalysed by 3-hydroxyacyl-[acyl-carrier-protein] dehydratase: fabZ (LLW23_00180).
4. But-2-enoyl-[acyl-carrier protein] <=> Butyryl-[acp]. Butyryl-[acp] + NAD+ <=> But-2-enoyl-[acyl-carrier protein] + NADH + H+ (R04429, EC 1.3.1.9). Catalysed by enoyl-[acyl-carrier protein] reductase I: fabI (LLW23_12890); enoyl-[acyl-carrier protein] reductase II: LLW23_13300, LLW23_15370. Alternatively: Butyryl-[acp] + NADP+ <=> But-2-enoyl-[acyl-carrier protein] + NADPH + H+ (R04430, EC 1.3.1.10). Catalysed by enoyl-[acyl-carrier protein] reductase I: fabI.
5. Butyryl-[acp] + Malonyl-[acyl-carrier protein] => 3-Oxohexanoyl-[acp]. Butyryl-[acp] + Malonyl-[acyl-carrier protein] <=> 3-Oxohexanoyl-[acp] + CO2 + Acyl-carrier protein (R04952, EC 2.3.1.179). Catalysed by 3-oxoacyl-[acyl-carrier-protein] synthase II: fabF.
6. 3-Oxohexanoyl-[acp] <=> (3R)-3-Hydroxyhexanoyl-[acyl-carrier protein]. (3R)-3-Hydroxyhexanoyl-[acyl-carrier protein] + NADP+ <=> 3-Oxohexanoyl-[acp] + NADPH + H+ (R04953, EC 1.1.1.100). Catalysed by 3-oxoacyl-[acyl-carrier protein] reductase: fabG, LLW23_02475, LLW23_03620, LLW23_06555, LLW23_06765, LLW23_12835, LLW23_17110.
7. (3R)-3-Hydroxyhexanoyl-[acyl-carrier protein] <=> trans-Hex-2-enoyl-[acp]. (3R)-3-Hydroxyhexanoyl-[acyl-carrier protein] <=> trans-Hex-2-enoyl-[acp] + H2O (R04954, EC 4.2.1.59). Catalysed by 3-hydroxyacyl-[acyl-carrier-protein] dehydratase: fabZ.
8. trans-Hex-2-enoyl-[acp] <=> Hexanoyl-[acp]. Hexanoyl-[acp] + NAD+ <=> trans-Hex-2-enoyl-[acp] + NADH + H+ (R04955, EC 1.3.1.9). Catalysed by enoyl-[acyl-carrier protein] reductase I: fabI; enoyl-[acyl-carrier protein] reductase II: LLW23_13300, LLW23_15370. Alternatively: Hexanoyl-[acp] + NADP+ <=> trans-Hex-2-enoyl-[acp] + NADPH + H+ (R04956, EC 1.3.1.10). Catalysed by enoyl-[acyl-carrier protein] reductase I: fabI.
9. Hexanoyl-[acp] + Malonyl-[acyl-carrier protein] => 3-Oxooctanoyl-[acp]. Hexanoyl-[acp] + Malonyl-[acyl-carrier protein] <=> 3-Oxooctanoyl-[acp] + CO2 + Acyl-carrier protein (R04957, EC 2.3.1.179). Catalysed by 3-oxoacyl-[acyl-carrier-protein] synthase II: fabF.
10. 3-Oxooctanoyl-[acp] <=> (3R)-3-Hydroxyoctanoyl-[acyl-carrier protein]. (3R)-3-Hydroxyoctanoyl-[acyl-carrier protein] + NADP+ <=> 3-Oxooctanoyl-[acp] + NADPH + H+ (R04536, EC 1.1.1.100). Catalysed by 3-oxoacyl-[acyl-carrier protein] reductase: fabG, LLW23_02475, LLW23_03620, LLW23_06555, LLW23_06765, LLW23_12835, LLW23_17110.
11. (3R)-3-Hydroxyoctanoyl-[acyl-carrier protein] <=> trans-Oct-2-enoyl-[acp]. (3R)-3-Hydroxyoctanoyl-[acyl-carrier protein] <=> trans-Oct-2-enoyl-[acp] + H2O (R04537, EC 4.2.1.59). Catalysed by 3-hydroxyacyl-[acyl-carrier-protein] dehydratase: fabZ.
12. trans-Oct-2-enoyl-[acp] <=> Octanoyl-[acp]. Octanoyl-[acp] + NAD+ <=> trans-Oct-2-enoyl-[acp] + NADH + H+ (R04958, EC 1.3.1.9). Catalysed by enoyl-[acyl-carrier protein] reductase I: fabI; enoyl-[acyl-carrier protein] reductase II: LLW23_13300, LLW23_15370. Alternatively: Octanoyl-[acp] + NADP+ <=> trans-Oct-2-enoyl-[acp] + NADPH + H+ (R04959, EC 1.3.1.10). Catalysed by enoyl-[acyl-carrier protein] reductase I: fabI.
13. Octanoyl-[acp] + Malonyl-[acyl-carrier protein] => 3-Oxodecanoyl-[acp]. Octanoyl-[acp] + Malonyl-[acyl-carrier protein] <=> 3-Oxodecanoyl-[acp] + CO2 + Acyl-carrier protein (R04960, EC 2.3.1.179). Catalysed by 3-oxoacyl-[acyl-carrier-protein] synthase II: fabF.
14. 3-Oxodecanoyl-[acp] <=> (3R)-3-Hydroxydecanoyl-[acyl-carrier protein]. (3R)-3-Hydroxydecanoyl-[acyl-carrier protein] + NADP+ <=> 3-Oxodecanoyl-[acp] + NADPH (R04534, EC 1.1.1.100). Catalysed by 3-oxoacyl-[acyl-carrier protein] reductase: fabG, LLW23_02475, LLW23_03620, LLW23_06555, LLW23_06765, LLW23_12835, LLW23_17110.
15. (3R)-3-Hydroxydecanoyl-[acyl-carrier protein] <=> trans-Dec-2-enoyl-[acp]. (3R)-3-Hydroxydecanoyl-[acyl-carrier protein] <=> trans-Dec-2-enoyl-[acp] + H2O (R04535, EC 4.2.1.59). Catalysed by 3-hydroxyacyl-[acyl-carrier-protein] dehydratase: fabZ.
16. trans-Dec-2-enoyl-[acp] <=> Decanoyl-[acp]. Decanoyl-[acp] + NAD+ <=> trans-Dec-2-enoyl-[acp] + NADH + H+ (R04961, EC 1.3.1.9). Catalysed by enoyl-[acyl-carrier protein] reductase I: fabI; enoyl-[acyl-carrier protein] reductase II: LLW23_13300, LLW23_15370. Alternatively: Decanoyl-[acp] + NADP+ <=> trans-Dec-2-enoyl-[acp] + NADPH + H+ (R04962, EC 1.3.1.10). Catalysed by enoyl-[acyl-carrier protein] reductase I: fabI.
17. Decanoyl-[acp] + Malonyl-[acyl-carrier protein] => 3-Oxododecanoyl-[acp]. Decanoyl-[acp] + Malonyl-[acyl-carrier protein] <=> 3-Oxododecanoyl-[acp] + CO2 + Acyl-carrier protein (R04963, EC 2.3.1.179). Catalysed by 3-oxoacyl-[acyl-carrier-protein] synthase II: fabF.
18. 3-Oxododecanoyl-[acp] <=> (3R)-3-Hydroxydodecanoyl-[acyl-carrier protein]. (3R)-3-Hydroxydodecanoyl-[acyl-carrier protein] + NADP+ <=> 3-Oxododecanoyl-[acp] + NADPH + H+ (R04964, EC 1.1.1.100). Catalysed by 3-oxoacyl-[acyl-carrier protein] reductase: fabG, LLW23_02475, LLW23_03620, LLW23_06555, LLW23_06765, LLW23_12835, LLW23_17110.
19. (3R)-3-Hydroxydodecanoyl-[acyl-carrier protein] <=> trans-Dodec-2-enoyl-[acp]. (3R)-3-Hydroxydodecanoyl-[acyl-carrier protein] <=> trans-Dodec-2-enoyl-[acp] + H2O (R04965, EC 4.2.1.59). Catalysed by 3-hydroxyacyl-[acyl-carrier-protein] dehydratase: fabZ.
20. trans-Dodec-2-enoyl-[acp] <=> Dodecanoyl-[acyl-carrier protein]. Dodecanoyl-[acyl-carrier protein] + NAD+ <=> trans-Dodec-2-enoyl-[acp] + NADH + H+ (R04724, EC 1.3.1.9). Catalysed by enoyl-[acyl-carrier protein] reductase I: fabI; enoyl-[acyl-carrier protein] reductase II: LLW23_13300, LLW23_15370. Alternatively: Dodecanoyl-[acyl-carrier protein] + NADP+ <=> trans-Dodec-2-enoyl-[acp] + NADPH + H+ (R04725, EC 1.3.1.10). Catalysed by enoyl-[acyl-carrier protein] reductase I: fabI.
21. Dodecanoyl-[acyl-carrier protein] + Malonyl-[acyl-carrier protein] => 3-Oxotetradecanoyl-[acp]. Dodecanoyl-[acyl-carrier protein] + Malonyl-[acyl-carrier protein] <=> 3-Oxotetradecanoyl-[acp] + CO2 + Acyl-carrier protein (R04726, EC 2.3.1.179). Catalysed by 3-oxoacyl-[acyl-carrier-protein] synthase II: fabF.
22. 3-Oxotetradecanoyl-[acp] <=> (3R)-3-Hydroxytetradecanoyl-[acyl-carrier protein]. (3R)-3-Hydroxytetradecanoyl-[acyl-carrier protein] + NADP+ <=> 3-Oxotetradecanoyl-[acp] + NADPH + H+ (R04566, EC 1.1.1.100). Catalysed by 3-oxoacyl-[acyl-carrier protein] reductase: fabG, LLW23_02475, LLW23_03620, LLW23_06555, LLW23_06765, LLW23_12835, LLW23_17110.
23. (3R)-3-Hydroxytetradecanoyl-[acyl-carrier protein] <=> trans-Tetradec-2-enoyl-[acp]. (3R)-3-Hydroxytetradecanoyl-[acyl-carrier protein] <=> trans-Tetradec-2-enoyl-[acp] + H2O (R04568, EC 4.2.1.59). Catalysed by 3-hydroxyacyl-[acyl-carrier-protein] dehydratase: fabZ.
24. trans-Tetradec-2-enoyl-[acp] <=> Tetradecanoyl-[acp]. Tetradecanoyl-[acp] + NAD+ <=> trans-Tetradec-2-enoyl-[acp] + NADH + H+ (R04966, EC 1.3.1.9). Catalysed by enoyl-[acyl-carrier protein] reductase I: fabI; enoyl-[acyl-carrier protein] reductase II: LLW23_13300, LLW23_15370. Alternatively: Tetradecanoyl-[acp] + NADP+ <=> trans-Tetradec-2-enoyl-[acp] + NADPH + H+ (R04967, EC 1.3.1.10). Catalysed by enoyl-[acyl-carrier protein] reductase I: fabI.
25. Tetradecanoyl-[acp] + Malonyl-[acyl-carrier protein] => 3-Oxohexadecanoyl-[acp]. Tetradecanoyl-[acp] + Malonyl-[acyl-carrier protein] <=> 3-Oxohexadecanoyl-[acp] + CO2 + Acyl-carrier protein (R04968, EC 2.3.1.179). Catalysed by 3-oxoacyl-[acyl-carrier-protein] synthase II: fabF.
26. 3-Oxohexadecanoyl-[acp] <=> (3R)-3-Hydroxypalmitoyl-[acyl-carrier protein]. (3R)-3-Hydroxypalmitoyl-[acyl-carrier protein] + NADP+ <=> 3-Oxohexadecanoyl-[acp] + NADPH + H+ (R04543, EC 1.1.1.100). Catalysed by 3-oxoacyl-[acyl-carrier protein] reductase: fabG, LLW23_02475, LLW23_03620, LLW23_06555, LLW23_06765, LLW23_12835, LLW23_17110.
27. (3R)-3-Hydroxypalmitoyl-[acyl-carrier protein] <=> trans-Hexadec-2-enoyl-[acp]. (3R)-3-Hydroxypalmitoyl-[acyl-carrier protein] <=> trans-Hexadec-2-enoyl-[acp] + H2O (R04544, EC 4.2.1.59). Catalysed by 3-hydroxyacyl-[acyl-carrier-protein] dehydratase: fabZ.
28. trans-Hexadec-2-enoyl-[acp] <=> Hexadecanoyl-[acp]. Hexadecanoyl-[acp] + NAD+ <=> trans-Hexadec-2-enoyl-[acp] + NADH + H+ (R04969, EC 1.3.1.9). Catalysed by enoyl-[acyl-carrier protein] reductase I: fabI; enoyl-[acyl-carrier protein] reductase II: LLW23_13300, LLW23_15370. Alternatively: Hexadecanoyl-[acp] + NADP+ <=> trans-Hexadec-2-enoyl-[acp] + NADPH + H+ (R04970, EC 1.3.1.10). Catalysed by enoyl-[acyl-carrier protein] reductase I: fabI.

[Fatty acid biosynthesis, initiation (module M00082, complete in this genome)]
1. Acetyl-CoA <=> Malonyl-CoA. ATP + Acetyl-CoA + HCO3- <=> ADP + Orthophosphate + Malonyl-CoA (R00742, EC 6.4.1.2). Catalysed by acetyl-CoA carboxylase, biotin carboxylase subunit: accC (LLW23_16305); acetyl-CoA carboxylase carboxyl transferase subunit alpha: LLW23_04760, LLW23_05795; acetyl-CoA carboxylase carboxyl transferase subunit beta: accD (LLW23_01020); acetyl-CoA carboxylase biotin carboxyl carrier protein: accB (LLW23_16310).
2. Malonyl-CoA => Malonyl-[acyl-carrier protein]. Malonyl-CoA + Acyl-carrier protein <=> CoA + Malonyl-[acyl-carrier protein] (R01626, EC 2.3.1.39). Catalysed by [acyl-carrier-protein] S-malonyltransferase: fabD (LLW23_00360).
3. From the substrate of step 1: Acetyl-CoA => Acetyl-[acyl-carrier protein]. Reaction R01624. No gene is listed for this step.
4. Acetyl-[acyl-carrier protein] + Malonyl-[acyl-carrier protein] => Acetoacetyl-[acp]. Reaction R04355 (fabF), as in step 1 of module M00083.
Alternative to steps 3-4: Acetyl-CoA + Malonyl-[acyl-carrier protein] => Acetoacetyl-[acp]. Acetyl-CoA + Malonyl-[acyl-carrier protein] <=> Acetoacetyl-[acp] + CoA + CO2 (R10707, EC 2.3.1.180). Catalysed by 3-oxoacyl-[acyl-carrier-protein] synthase III: LLW23_07555.

[Further reactions]
Hexadecanoic acid => Palmitoyl-CoA. ATP + Hexadecanoic acid + CoA <=> AMP + Palmitoyl-CoA + Diphosphate (R01280, EC 6.2.1.3). Catalysed by long-chain-fatty-acid---CoA ligase: LLW23_02115, LLW23_06735.
Acyl-[acyl-carrier protein] + Malonyl-[acyl-carrier protein] => 3-Oxoacyl-[acyl-carrier protein]. Acyl-[acyl-carrier protein] + Malonyl-[acyl-carrier protein] <=> 3-Oxoacyl-[acyl-carrier protein] + CO2 + Acyl-carrier protein (R02768, EC 2.3.1.179). Catalysed by 3-oxoacyl-[acyl-carrier-protein] synthase II: fabF.
3-Oxoacyl-[acyl-carrier protein] <=> (3R)-3-Hydroxyacyl-[acyl-carrier protein]. (3R)-3-Hydroxyacyl-[acyl-carrier protein] + NADP+ <=> 3-Oxoacyl-[acyl-carrier protein] + NADPH + H+ (R02767, EC 1.1.1.100). Catalysed by 3-oxoacyl-[acyl-carrier protein] reductase: fabG, LLW23_02475, LLW23_03620, LLW23_06555, LLW23_06765, LLW23_12835, LLW23_17110.
(3R)-3-Hydroxyacyl-[acyl-carrier protein] <=> trans-2,3-Dehydroacyl-[acyl-carrier protein]. (3R)-3-Hydroxyacyl-[acyl-carrier protein] <=> trans-2,3-Dehydroacyl-[acyl-carrier protein] + H2O (R10208, EC 4.2.1.59). Catalysed by 3-hydroxyacyl-[acyl-carrier-protein] dehydratase: fabZ.
trans-2,3-Dehydroacyl-[acyl-carrier protein] <=> Acyl-[acyl-carrier protein]. Acyl-[acyl-carrier protein] + NAD+ <=> trans-2,3-Dehydroacyl-[acyl-carrier protein] + NADH + H+ (R01403, EC 1.3.1.9). Catalysed by enoyl-[acyl-carrier protein] reductase I: fabI; enoyl-[acyl-carrier protein] reductase II: LLW23_13300, LLW23_15370.
trans-2,3-Dehydroacyl-[acyl-carrier protein] <=> Acyl-[acyl-carrier protein]. Acyl-[acyl-carrier protein] + NADP+ <=> trans-2,3-Dehydroacyl-[acyl-carrier protein] + NADPH + H+ (R01404, EC 1.3.1.10). Catalysed by enoyl-[acyl-carrier protein] reductase I: fabI.
Hexadecanoyl-[acp] + Malonyl-[acyl-carrier protein] => 3-Oxostearoyl-[acp]. Hexadecanoyl-[acp] + Malonyl-[acyl-carrier protein] <=> 3-Oxostearoyl-[acp] + Acyl-carrier protein + CO2 (R07762, EC 2.3.1.179). Catalysed by 3-oxoacyl-[acyl-carrier-protein] synthase II: fabF.
3-Oxostearoyl-[acp] <=> (3R)-3-Hydroxyoctadecanoyl-[acyl-carrier protein]. 3-Oxostearoyl-[acp] + NADPH + H+ <=> (3R)-3-Hydroxyoctadecanoyl-[acyl-carrier protein] + NADP+ (R07763, EC 1.1.1.100). Catalysed by 3-oxoacyl-[acyl-carrier protein] reductase: fabG, LLW23_02475, LLW23_03620, LLW23_06555, LLW23_06765, LLW23_12835, LLW23_17110.
(3R)-3-Hydroxyoctadecanoyl-[acyl-carrier protein] <=> (2E)-Octadecenoyl-[acp]. (3R)-3-Hydroxyoctadecanoyl-[acyl-carrier protein] <=> (2E)-Octadecenoyl-[acp] + H2O (R07764, EC 2.3.1.-, 4.2.1.-). Catalysed by 3-hydroxyacyl-[acyl-carrier-protein] dehydratase: fabZ.
(2E)-Octadecenoyl-[acp] <=> Octadecanoyl-[acyl-carrier protein]. (2E)-Octadecenoyl-[acp] + NADH + H+ <=> Octadecanoyl-[acyl-carrier protein] + NAD+ (R07765, EC 1.3.1.9). Catalysed by enoyl-[acyl-carrier protein] reductase I: fabI; enoyl-[acyl-carrier protein] reductase II: LLW23_13300, LLW23_15370.
Long-chain fatty acid => Long-chain acyl-CoA. ATP + Long-chain fatty acid + CoA <=> AMP + Diphosphate + Long-chain acyl-CoA (R00390, EC 6.2.1.3). Catalysed by long-chain-fatty-acid---CoA ligase: LLW23_02115, LLW23_06735.

[Other genes on the map]
LLW23_00350: acyl carrier protein [K02078]
LLW23_01280: acyl carrier protein [K02078]

[Modules complete in this genome]
beta-Oxidation, acyl-CoA synthesis (M00086)
Fatty acid biosynthesis, initiation (M00082)
Fatty acid biosynthesis, elongation (M00083)
